A KEGG organism pathway
Organism: Colius striatus (speckled mousebird) (Eukaryotes > Animals > Birds > other Telluraves)
Derived from the reference map by orthology, which does not show that the pathway is active here.

Interactions and regulation (reference wiring, genes placed by orthology):
- MMAB activates Cob(II)alamin by binding.
- Cobamide coenzyme activates MMUT.
- Cobamide coenzyme binds MMAA.
- MMAA binds MMUT.
- Hydroxocobalamin/Cyanocobalamin/Methylcobalamin activates MMACHC by binding.
- Cob(II)alamin binds MMADHC.
- Cob(II)alamin activates MMADHC by binding.
- MMADHC changes state to Cob(II)alamin.
- [Methionine synthase]-cob(II)alamin activates MTRR by binding.

Genes:
- LMBRD1 (104564082): probable lysosomal cobalamin transporter [K14617]
- ABCD4 (104558870): ATP-binding cassette sub-family D member 4 [K05678; EC 7.6.2.8]
- MMACHC (104550613): methylmalonic aciduria and homocystinuria type C protein [K14618; EC 1.16.1.6, 2.5.1.151]
- MMADHC (104558015): methylmalonic aciduria and homocystinuria type D protein, mitochondrial [K26006]
- MMAB (104558750): cob(I)yrinic acid a,c-diamide adenosyltransferase, mitochondrial [K00798; EC 2.5.1.17]
- MMAA (104555639): methylmalonic aciduria type A protein, mitochondrial [K07588; EC 3.6.5.-]
- MMUT (104555470): methylmalonyl-CoA mutase, mitochondrial [K01847; EC 5.4.99.2]
- MTRR (104549738): methionine synthase reductase [K00597; EC 1.16.1.8]
- ZNF143 (104553040): zinc finger protein 143 isoform X1 [K20828]
- PRDX1 (104551712): peroxiredoxin-1 isoform X1 [K13279; EC 1.11.1.24]

Name of this pathway: Cobalamin transport and metabolism - Colius striatus (speckled mousebird)
KEGG pathway csti04980
Class: Organismal Systems > Digestive system
